Arginine and proline metabolism in Robiginitalea myxolifaciens DSM 21019
Subsystem of EMBL GEMs Robiginitalea myxolifaciens DSM 21019, a genome-scale metabolic model of Robiginitalea myxolifaciens DSM 21019. It holds 17 reactions and 18 genes.
The model file names no subsystems; reactions are grouped by the subsystem or pathway that their identifiers have in BiGG, VMH, KEGG or MetaCyc, so a group may be only a fragment of its pathway.

1. 4-aminobutyrate transaminase, EC 2.6.1.19
   4-Aminobutanoate + 2-Oxoglutarate → L-Glutamate + Succinic semialdehyde  (cytosol)
   Genes: WP_092981971.1

2. Acetylornithine transaminase, EC 2.6.1.11
   N2-Acetyl-L-ornithine + 2-Oxoglutarate ⇌ N-Acetyl-L-glutamate 5-semialdehyde + L-Glutamate  (cytosol)
   Genes: WP_092980039.1 or WP_092981852.1

3. N-acetyl-g-glutamyl-phosphate reductase, EC 1.2.1.38
   N-Acetyl-L-glutamate 5-semialdehyde + Nicotinamide adenine dinucleotide phosphate + Phosphate ⇌ N-Acetyl-L-glutamyl 5-phosphate + H+ + Nicotinamide adenine dinucleotide phosphate - reduced  (cytosol)
   Genes: WP_092981854.1

4. Succinate-semialdehyde dehydrogenase (NADP), EC 1.2.1.79
   H2O + Nicotinamide adenine dinucleotide phosphate + Succinic semialdehyde → 2 H+ + Nicotinamide adenine dinucleotide phosphate - reduced + Succinate  (cytosol)
   Genes: WP_092982899.1

5. Acetylglutamate kinase, EC 2.7.2.8
   N-Acetyl-L-glutamate + ATP → N-Acetyl-L-glutamyl 5-phosphate + ADP  (cytosol)
   Genes: WP_092981850.1

6. Aminopeptidase (pro-gly)
   H2O + L-Prolinylglycine → Glycine + L-Proline  (cytosol)
   Genes: WP_092980018.1

7. Proline dehydrogenase, EC 1.5.99.8
   Flavin adenine dinucleotide oxidized + L-Proline → 1-Pyrroline-5-carboxylate + Flavin adenine dinucleotide reduced + H+  (cytosol)
   Genes: WP_092982284.1 or WP_092982899.1

8. 1-pyrroline-5-carboxylate dehydrogenase, EC 1.5.1.12
   1-Pyrroline-5-carboxylate + 2 H2O + Nicotinamide adenine dinucleotide → L-Glutamate + H+ + Nicotinamide adenine dinucleotide - reduced  (cytosol)
   Genes: WP_092980281.1 or WP_092982284.1 or WP_092982899.1

9. Pyrroline-5-carboxylate reductase, EC 1.5.1.2
   1-Pyrroline-5-carboxylate + 2 H+ + Nicotinamide adenine dinucleotide phosphate - reduced → Nicotinamide adenine dinucleotide phosphate + L-Proline  (cytosol)
   Genes: WP_092981853.1

10. Carbamoyl-phosphate synthase (glutamine-hydrolysing), EC 6.3.5.5
   2 ATP + L-Glutamine + H2O + Bicarbonate → 2 ADP + Carbamoyl phosphate + L-Glutamate + 2 H+ + Phosphate  (cytosol)
   Genes: WP_092979740.1 or WP_092983168.1 or (WP_092979740.1 and WP_092983168.1)

11. Ornithine carbamoyltransferase, EC 2.1.3.3
   Carbamoyl phosphate + Ornithine ⇌ L-Citrulline + H+ + Phosphate  (cytosol)
   Genes: WP_092981851.1

12. Argininosuccinate synthase, EC 6.3.4.5
   L-Aspartate + ATP + L-Citrulline → AMP + N(omega)-(L-Arginino)succinate + H+ + Diphosphate  (cytosol)
   Genes: WP_092981848.1 or WP_092981855.1

13. Argininosuccinate lyase, EC 4.3.2.1
   N(omega)-(L-Arginino)succinate ⇌ L-Arginine + Fumarate  (cytosol)
   Genes: WP_092981848.1

14. Arginine decarboxylase, EC 4.1.1.19
   L-Arginine + H+ → Agmatine + CO2  (cytosol)
   Genes: WP_092980959.1

15. Agmatinase, EC 3.5.3.11
   Agmatine + H2O → Putrescine + Urea  (cytosol)
   Genes: WP_092980957.1 or WP_092982949.1

16. Putrescine Transaminase, EC 2.6.1.82
   2-Oxoglutarate + Putrescine → 4-Aminobutanal + L-Glutamate  (cytosol)
   Genes: WP_092980039.1

17. Ornithine transaminase, EC 2.6.1.13
   2-Oxoglutarate + Ornithine → L-Glutamate + L-Glutamate 5-semialdehyde  (cytosol)
   Genes: WP_092980039.1